2932264.3 (emmamglass/ProbioticsAndWomensHealth): Riboflavin metabolism
Organism: Bowdeniella massiliensis
4 reactions and 6 genes.
The model file names no subsystems; reactions are grouped by the subsystem or pathway that their identifiers have in BiGG, VMH, KEGG or MetaCyc, so a group may be only a fragment of its pathway.
Identifiers like arn:CGK93_10245 are KEGG genes, often of other species, which seem to stand in for this genome's matching genes.

1. GTP 7,8-8,9-dihydrolase (diphosphate-forming), EC 3.5.4.25
   3 H2O + GTP -> 2,5-Diamino-6-(5'-phosphoribosylamino)-4-pyrimidineone + PPi + Formate + 3 H+  (cytosol)
   Genes: arn:CGK93_10245

2. 5-amino-6-(5-phosphoribitylamino)uracil phosphatase, EC 3.1.3.-, 3.1.3.104
   5-Amino-6--5-phosphoribitylaminouracil + H2O -> 4--1-D-Ribitylamino-5-aminouracil + Phosphate  (cytosol)
   Genes: exm:U719_03995 or blut:EW640_12770 or vpn:A21D_00197

3. ATP:riboflavin 5'-phosphotransferase, EC 2.7.1.26
   Riboflavin + ATP <-> ADP + FMN  (cytosol)
   Genes: actt:DDD63_07590 or sbr:SY1_23010

4. ATP:FMN adenylyltransferase, EC 2.7.7.2
   ATP + FMN -> PPi + FAD  (cytosol)
   Genes: actt:DDD63_07590 or sbr:SY1_23010